AGORA2 Bacillus fordii DSM 16014: Beta-alanine metabolism
Organism: Bacillus fordii DSM 16014
5 reactions and 20 genes.

reaction | equation | compartment | EC | gene rule | PMID
ABUTD: Aminobutyraldehyde Dehydrogenase | 4-Aminobutanal + H2O + NAD+ -> 4-Aminobutanoate + 2 H+ + NADH | cytosol | 1.2.1.-, 1.2.1.19, 1.2.1.3 | (g.29556.CDS.3322 or g.29556.CDS.2083 or g.29556.CDS.4638 or g.29556.CDS.2036 or g.29556.CDS.1253 or g.29556.CDS.2445 or g.29556.CDS.1551 or g.29556.CDS.2417 or g.29556.CDS.2970 or g.29556.CDS.140 or g.29556.CDS.2209 or g.29556.CDS.1096 or g.29556.CDS.3257 or g.29556.CDS.1155 or g.29556.CDS.1317 or g.29556.CDS.2952 or g.29556.CDS.2841) or g.29556.CDS.4722 | -
ABUTR: 4-Aminobutyraldehyde:nad[c]+ oxidoreductase | 4-Aminobutanal + H2O + NADP+ <-> 4-Aminobutanoate + 2 H+ + NADPH | cytosol | 1.2.1.3 | g.29556.CDS.1551 or g.29556.CDS.3322 or g.29556.CDS.2083 or g.29556.CDS.4638 or g.29556.CDS.2036 or g.29556.CDS.1253 or g.29556.CDS.2445 or g.29556.CDS.2970 or g.29556.CDS.2417 or g.29556.CDS.3257 or g.29556.CDS.140 or g.29556.CDS.2209 or g.29556.CDS.1096 or g.29556.CDS.2952 or g.29556.CDS.2841 or g.29556.CDS.1155 or g.29556.CDS.1317 | -
ASP1DC: Aspartate 1-Decarboxylase | L-aspartate + H+ -> beta-alanine + CO2 | cytosol | 4.1.1.11, 4.1.1.15 | 1121090.3.4129.peg | -
APATr: B-alanine-pyruvate aminotransferase | beta-alanine + Pyruvate <-> L-alanine + 3-oxopropanoate | cytosol | 2.6.1.18 | g.29556.CDS.2611 | -
BAMPPALDOX: Beta-Aminopropion Aldehyde:NAD+ Oxidoreductase | beta-Aminopropion aldehyde + H2O + NAD+ -> beta-alanine + 2 H+ + NADH | cytosol | - | g.29556.CDS.2417 or g.29556.CDS.2970 or g.29556.CDS.3322 or g.29556.CDS.2083 or g.29556.CDS.4638 or g.29556.CDS.2036 or g.29556.CDS.1253 or g.29556.CDS.2445 or g.29556.CDS.1551 or g.29556.CDS.1155 or g.29556.CDS.1317 or g.29556.CDS.2841 or g.29556.CDS.2952 or g.29556.CDS.140 or g.29556.CDS.2209 or g.29556.CDS.1096 or g.29556.CDS.3257 | -